AGORA2 Mycobacterium avium 104: Cholesterol metabolism
Organism: Mycobacterium avium 104
4 reactions and 7 genes.
Reactions are grouped by the subsystem they have in other AGORA2 strains.

- Dimethylallyl diphosphate + Isopentenyl diphosphate → Geranyl diphosphate + Diphosphate in the cytoplasm. Dimethylallyltranstransferase (EC 2.5.1.1), encoded by unknown genes and (MAV_RS11070 or MAV_RS18615 or MAV_RS23075) and unknown gene. Rhea 22411; KEGG R01658; MetaNetX MNXR97512.
- Geranyl diphosphate + Isopentenyl diphosphate → Farnesyl diphosphate + Diphosphate in the cytoplasm. Geranyltranstransferase (EC 2.5.1.10), encoded by MAV_RS22005 or unknown genes and (MAV_RS18615 or MAV_RS11070 or MAV_RS23075)). Rhea 19364; KEGG R02003; MetaNetX MNXR99634.
- Farnesyl diphosphate + Isopentenyl diphosphate → 2-trans,6-trans,10-trans-geranylgeranyl diphosphate(3-) + Diphosphate in the cytoplasm. Farnesyltranstransferase (EC 2.5.1.29), encoded by MAV_RS22005 or MAV_RS11070 or MAV_RS18615 or MAV_RS23075 or WP_011725730.1 or MAV_RS18625. MetaNetX MNXR55435.
- H+ + NADH + O2 + squalene → (S)-2,3-epoxysqualene + H2O + NAD+ in the cytoplasm. Squalene epoxidase (nad[c]), encoded by WP_011726029.1. MetaNetX MNXR4898.